# Photosynthesis > photophosphorylation > photosystem I > assembly and maintenance > assembly factor (HCF101)

Organism: Coffea canephora
Source: MapMan bin assignment (PLAZA 5.0)

Genes assigned to this bin (1):
- Cc06_g09380

Identifier: 1.1.4.3.1
Parent bin: Photosynthesis > photophosphorylation > photosystem I > assembly and maintenance
